Pathway: Vitamin B6 metabolism - Berryella wangjianweii
KEGG pathway bwa00750
Organism: Berryella wangjianweii (Prokaryotes > Bacteria > Actinomycetota > Berryella)
Derived from the reference map by orthology, which does not show that the pathway is active here.
Class: Metabolism > Metabolism of cofactors and vitamins

[Reactions]
  D-Ribose 5-phosphate + D-Glyceraldehyde 3-phosphate + L-Glutamine => Pyridoxal phosphate. D-Ribose 5-phosphate + D-Glyceraldehyde 3-phosphate + L-Glutamine <=> Pyridoxal phosphate + L-Glutamate + 3 H2O + Orthophosphate (R10089, EC 4.3.3.6). Catalysed by pyridoxal 5'-phosphate synthase pdxS subunit: pdxS (HLV38_05455); pyridoxal 5'-phosphate synthase pdxT subunit: pdxT (HLV38_05460).
  O-Phospho-4-hydroxy-L-threonine => 4-Hydroxy-L-threonine. O-Phospho-4-hydroxy-L-threonine + H2O <=> 4-Hydroxy-L-threonine + Orthophosphate (R05086, EC 4.2.3.1). Catalysed by threonine synthase: HLV38_03890.
  Pyridoxal => Pyridoxal phosphate. ATP + Pyridoxal <=> ADP + Pyridoxal phosphate (R00174, EC 2.7.1.35). Catalysed by pyridoxine kinase: HLV38_04575.
  Pyridoxine => Pyridoxine phosphate. ATP + Pyridoxine <=> ADP + Pyridoxine phosphate (R01909, EC 2.7.1.35). Catalysed by pyridoxine kinase: HLV38_04575.
  Pyridoxamine => Pyridoxamine phosphate. ATP + Pyridoxamine <=> ADP + Pyridoxamine phosphate (R02493, EC 2.7.1.35). Catalysed by pyridoxine kinase: HLV38_04575.

[Modules complete in this genome]
  Pyridoxal phosphate biosynthesis, R5P + glyceraldehyde-3P + glutamine => pyridoxal-P (M00916)
